Organism: Pedobacter hartonius. Proteins placed by automatic annotation (unreviewed entries).

Sub-pathway: L-histidine from 5-phospho-alpha-D-ribose 1-diphosphate
Step 1 of 9: ATP phosphoribosyltransferase (EC 2.4.2.17). Genes: hisG (SAMN05443550_113112, A0A1H4H738)
  1-(5-phospho-beta-D-ribosyl)-ATP + diphosphate = 5-phospho-alpha-D-ribose 1-diphosphate + ATP [RHEA:18473]
Step 3 of 9: phosphoribosyl-AMP cyclohydrolase (EC 3.5.4.19); phosphoribosyl-ATP diphosphatase (EC 3.6.1.31). Genes: hisI (SAMN05443550_113105, A0A1H4H5Z8)
  1-(5-phospho-beta-D-ribosyl)-5'-AMP + H2O = 1-(5-phospho-beta-D-ribosyl)-5-[(5-phospho-beta-D-ribosylamino)methylideneamino]imidazole-4-carboxamide [RHEA:20049]
  1-(5-phospho-beta-D-ribosyl)-ATP + H2O = 1-(5-phospho-beta-D-ribosyl)-5'-AMP + diphosphate + H(+) [RHEA:22828]
Step 4 of 9: 1-(5-phosphoribosyl)-5-[(5-phosphoribosylamino)methylideneamino]imidazole-4-carboxamide isomerase (EC 5.3.1.16). Genes: hisA (SAMN05443550_113107, A0A1H4H5E0)
  1-(5-phospho-beta-D-ribosyl)-5-[(5-phospho-beta-D-ribosylamino)methylideneamino]imidazole-4-carboxamide = 5-[(5-phospho-1-deoxy-D-ribulos-1-ylimino)methylamino]-1-(5-phospho-beta-D-ribosyl)imidazole-4-carboxamide [RHEA:15469]
Step 5 of 9: imidazole glycerol-phosphate synthase (EC 4.3.2.10). Genes: hisF (SAMN05443550_113106, A0A1H4H536)
  5-[(5-phospho-1-deoxy-D-ribulos-1-ylimino)methylamino]-1-(5-phospho-beta-D-ribosyl)imidazole-4-carboxamide + L-glutamine = D-erythro-1-(imidazol-4-yl)glycerol 3-phosphate + 5-amino-1-(5-phospho-beta-D-ribosyl)imidazole-4-carboxamide + L-glutamate + H(+) [RHEA:24793]
Step 5 of 9: imidazole glycerol-phosphate synthase (EC 4.3.2.10); glutaminase (EC 3.5.1.2). Genes: hisH (SAMN05443550_113108, A0A1H4H4V4)
  5-[(5-phospho-1-deoxy-D-ribulos-1-ylimino)methylamino]-1-(5-phospho-beta-D-ribosyl)imidazole-4-carboxamide + L-glutamine = D-erythro-1-(imidazol-4-yl)glycerol 3-phosphate + 5-amino-1-(5-phospho-beta-D-ribosyl)imidazole-4-carboxamide + L-glutamate + H(+) [RHEA:24793]
  L-glutamine + H2O = L-glutamate + NH4(+) [RHEA:15889]
Step 6 of 9: imidazoleglycerol-phosphate dehydratase (EC 4.2.1.19); histidinol-phosphatase (EC 3.1.3.15). Genes: hisB (SAMN05443550_113109, A0A1H4H4V2)
  D-erythro-1-(imidazol-4-yl)glycerol 3-phosphate = 3-(imidazol-4-yl)-2-oxopropyl phosphate + H2O [RHEA:11040]
  L-histidinol phosphate + H2O = L-histidinol + phosphate [RHEA:14465]
Step 7 of 9: histidinol-phosphate transaminase (EC 2.6.1.9). Genes: hisC (SAMN05443550_113110, A0A1H4H4Y3)
  L-histidinol phosphate + 2-oxoglutarate = 3-(imidazol-4-yl)-2-oxopropyl phosphate + L-glutamate [RHEA:23744]
Step 9 of 9: histidinol dehydrogenase (EC 1.1.1.23). Genes: hisD (SAMN05443550_113111, A0A1H4H570)
  L-histidinol + 2 NAD(+) + H2O = L-histidine + 2 NADH + 3 H(+) [RHEA:20641]

Pathway: L-histidine biosynthesis (amino-acid biosynthesis) in Pedobacter hartonius.
